# Oxidative phosphorylation - Bartonella grahamii
KEGG pathway bgr00190
Organism: Bartonella grahamii (Prokaryotes > Bacteria > Alphaproteobacteria > Bartonella)
The steps and any description are KEGG's general ones. This genome's genes are matched to them by orthology.
Class: Metabolism > Energy metabolism

[Reactions]
- Succinate + Quinone => Fumarate + Hydroquinone. Quinone + Succinate <=> Hydroquinone + Fumarate (R02164, EC 1.3.5.1). Catalysed by succinate dehydrogenase flavoprotein subunit: sdhA (Bgr_19370); succinate dehydrogenase iron-sulfur subunit: sdhB (Bgr_19360); succinate dehydrogenase cytochrome b subunit: sdhC (Bgr_19390); succinate dehydrogenase membrane anchor subunit: sdhD (Bgr_19380).
- Ubiquinone + NADH + H+ => Ubiquinol + NAD+. Ubiquinone + NADH + H+ + 4 H+ <=> Ubiquinol + NAD+ + 4 H+ (R11945, EC 7.1.1.2). Catalysed by NADH-quinone oxidoreductase subunit A: nuoA (Bgr_10320); NADH-quinone oxidoreductase subunit B: nuoB (Bgr_10330); NADH-quinone oxidoreductase subunit C: nuoC (Bgr_10340); NADH-quinone oxidoreductase subunit D: nuoD (Bgr_10350); NADH-quinone oxidoreductase subunit E: nuoE (Bgr_10360); NADH-quinone oxidoreductase subunit F: nuoF (Bgr_10370); NADH-quinone oxidoreductase subunit G: nuoG (Bgr_10380); NADH-quinone oxidoreductase subunit H: nuoH (Bgr_10390); NADH-quinone oxidoreductase subunit I: nuoI (Bgr_10400); NADH-quinone oxidoreductase subunit J: nuoJ (Bgr_10410); NADH-quinone oxidoreductase subunit K: nuoK (Bgr_10420); NADH-quinone oxidoreductase subunit L: nuoL (Bgr_10430); NADH-quinone oxidoreductase subunit M: nuoM (Bgr_10440); NADH-quinone oxidoreductase subunit N: nuoN (Bgr_10450).

[Other genes on the map]
- fbcF (Bgr_05300): ubiquinol-cytochrome c reductase, iron-sulfur subunit [K00411; EC 7.1.1.8]
- fbcB (Bgr_05310): ubiquinol-cytochrome c reductase cytochrome b subunit [K00412]
- Bgr_05320: ubiquinol-cytochrome c reductase, cytochrome c1 [K00413]
- cyoE (Bgr_04720): protoheme IX farnesyltransferase [K02257; EC 2.5.1.141]
- cyoD (Bgr_01230): cytochrome o ubiquinol oxidase subunit IV [K02300]
- Bgr_11510: cytochrome c oxidase assembly protein [K02259; EC 1.17.99.9]
- cyoC (Bgr_01220): cytochrome o ubiquinol oxidase subunit III [K02299]
- cyoB (Bgr_01210): cytochrome o ubiquinol oxidase subunit I [K02298; EC 7.1.1.3]
- cyoA (Bgr_01200): cytochrome o ubiquinol oxidase subunit II [K02297; EC 7.1.1.3]
- Bgr_02460: cytochrome c [K08738]
- atpA (Bgr_18840): ATP synthase alpha chain [K02111; EC 7.1.2.2, 7.2.2.1]
- atpD (Bgr_18820): ATP synthase beta chain [K02112; EC 7.1.2.2, 7.2.2.1]
- atpG (Bgr_18830): ATP synthase gamma chain [K02115]
- atpH (Bgr_18850): ATP synthase delta chain [K02113]
- atpC (Bgr_18810): ATP synthase epsilon chain [K02114]
- atpB (Bgr_04430): ATP synthase subunit A [K02108]
- atpF1 (Bgr_04450): ATP synthase subunit B' [K02109]
- atpF2 (Bgr_04460): ATP synthase subunit B [K02109]
- atpE (Bgr_04440): ATP synthase subunit C [K02110]
- ppa (Bgr_01770): inorganic pyrophosphatase [K01507; EC 3.6.1.1]
- ppk (Bgr_12100): polyphosphate kinase [K00937; EC 2.7.4.1]

[Modules complete in this genome]
- NADH:quinone oxidoreductase, prokaryotes (M00144)
- Succinate dehydrogenase, prokaryotes (M00149)
- Cytochrome bc1 complex respiratory unit (M00151)
- Cytochrome o ubiquinol oxidase (M00417)
- F-type ATPase, prokaryotes and chloroplasts (M00157)
